One subsystem of AGORA2 Carnobacterium maltaricum ATCC 35586, a genome-scale metabolic model of Carnobacterium maltaricum ATCC 35586, version 2.01: 5 reactions and 5 genes.
Reactions are grouped by the subsystem they have in other AGORA2 strains.

1. Hydroxymethylglutaryl CoA synthase, EC 2.3.3.10
   Coenzyme A + proton + Hydroxymethylglutaryl-CoA ⇌ Acetoacetyl-CoA + Acetyl-CoA + Water  (cytoplasm)
   Genes: KQG_RS0109705

2. Mevalonate Kinase (ATP) Cytosol
   ATP + (R)-mevalonate → (R)-5-phosphonatomevalonate(3-) + ADP + proton  (cytoplasm)
   Genes: KQG_RS0105435

3. Phosphomevalonate Kinase, Cytosol
   (R)-5-phosphonatomevalonate(3-) + ATP → (R)-5-Diphosphomevalonate + ADP  (cytoplasm)
   Genes: KQG_RS0105425

4. Diphosphomevalonate Decarboxylase, Cytosol
   (R)-5-Diphosphomevalonate + ATP → ADP + Carbon dioxide + Isopentenyl diphosphate + hydrogenphosphate  (cytoplasm)
   Genes: KQG_RS0105430

5. Isopentenyl-Diphosphate D-Isomerase, EC 5.3.3.2
   Isopentenyl diphosphate ⇌ Dimethylallyl diphosphate  (cytoplasm)
   Genes: KQG_RS0105420

Genes: KQG_RS0105430, KQG_RS0109705, KQG_RS0105420, KQG_RS0105435, KQG_RS0105425

Subsystem: Squalene and cholesterol synthesis